Phosphonate and phosphinate metabolism - Alicyclobacillus dauci
KEGG pathway adau00440
Organism: Alicyclobacillus dauci (Prokaryotes > Bacteria > Bacilli > Alicyclobacillus)
The steps and any description are KEGG's general ones. This genome's genes are matched to them by orthology.
Class: Metabolism > Metabolism of other amino acids

Natural products containing carbon-phosphorous bonds, so-called C-P compounds, are derivatives of phosphonate and phosphinate with substitution of alkyl group for hydrogen of phosphorus-hydrogen bonds. C-P compounds have been found in many organisms, but only protists and bacteria, mostly Actinobacteria, have biosynthetic capacity. A common reaction in the biosynthetic pathway is C-P bond forming reaction from phosphoenolpyruvate (PEP) to phosphonopyruvate (PnPy) catalyzed by PEP phosphomutase. 2-Aminoethylphosphonate (AEP) is the most abundant C-P compound in the natural world. AEP derivatives include phosphonoprotein, phosphonoglycan, and phosphonolipid. Other known C-P compounds are bioactive substances used in medicine (antibiotics) and agriculture (herbicide) such as fosfomycin, FR-33289, rhizocticin, and bialaphos.

## Reactions
* Phosphoenolpyruvate <=> 3-Phosphonopyruvate (R00661, EC 5.4.2.9). Catalysed by phosphoenolpyruvate phosphomutase: aepX (NZD86_21650).
* 3-Phosphonopyruvate => Phosphonoacetaldehyde. 3-Phosphonopyruvate <=> Phosphonoacetaldehyde + CO2 (R04053, EC 4.1.1.82). Catalysed by phosphonopyruvate decarboxylase: aepY (NZD86_21655).
* Phosphonoacetaldehyde => Acetaldehyde. Phosphonoacetaldehyde + H2O <=> Acetaldehyde + Orthophosphate (R00747, EC 3.11.1.1). Catalysed by phosphonoacetaldehyde hydrolase: NZD86_18000.
* 2-Aminoethylphosphonate => Phosphonoacetaldehyde. 2-Aminoethylphosphonate + Pyruvate <=> Phosphonoacetaldehyde + L-Alanine (R04152, EC 2.6.1.37). Catalysed by 2-aminoethylphosphonate-pyruvate transaminase: phnW (NZD86_17990), NZD86_21660.
* (1R)-(2-Amino-1-hydroxyethyl)phosphonate => Phosphonoacetaldehyde. (1R)-(2-Amino-1-hydroxyethyl)phosphonate <=> Phosphonoacetaldehyde + Ammonia (R13195, EC 4.3.1.33). Catalysed by (R)-1-hydroxy-2-aminoethylphosphonate ammonia-lyase: NZD86_17995.

## Compounds on the reference map, across all species
Pyruvate; Acetate; Glycine; Formate; Phosphoenolpyruvate; Acetaldehyde; D-Ribose 5-phosphate; D-Ribose 1,5-bisphosphate; Methane; 3-Phosphonopyruvate; Phosphonoacetaldehyde; 2-Aminoethylphosphonate; L-Phosphinothricin; 2-Amino-3-phosphonopropanoate; CMP-2-aminoethylphosphonate; CMP-N-trimethyl-2-aminoethylphosphonate; Diacylglyceryl-2-aminoethylphosphonate; Diacylglyceryl-N-trimethyl-2-aminoethylphosphonate; Lipophosphonoglycan; (2-Amino-1-hydroxyethyl)phosphonate; N-Monomethyl-2-aminoethylphosphonate; N-Dimethyl-2-aminoethylphosphonate; Ceramide 2-aminoethylphosphonate; Phosphonoacetate; Ciliatocholate; 1-Carboxyvinyl carboxyphosphonate; 3-(Hydrohydroxyphosphoryl)pyruvate; 2-Hydroxyethylphosphonate; Hydroxymethylphosphonate; Phosphonoformate; Bialaphos; N-Trimethyl-2-aminoethylphosphonate; Rhizocticin B; 2-Oxo-4-phosphonobutanoate; FR 900098; Formylphosphonate; Rhizocticin A; Phosphonoformyl-CMP; 2-Phosphinomethylmalate; Deamino-alpha-keto-demethylphosphinothricin; N-Acetyldemethylphosphinothricin; N-Acetyldemethylphosphinothricin tripeptide; N-Acetylbialaphos; N-Acetylphosphinothricin; Rhizocticin C; Rhizocticin D; Demethylphosphinothricin; Methylphosphonate; alpha-D-Ribose 1-methylphosphonate 5-triphosphate; alpha-D-Ribose 1-methylphosphonate 5-phosphate; alpha-D-Ribose 1,2-cyclic phosphate 5-phosphate; D-Ribose 2,5-bisphosphate; 3-Phosphinomethylmalate; 2-Acetamidoethylphosphonate; N-Ethylacetamide; (R)-2-(Phosphonomethyl)malate

## Related pathways
* Glycolysis / Gluconeogenesis; Pentose phosphate pathway; Glycine, serine and threonine metabolism
